Methionine biosynthesis in Azorhizobium caulinodans ORS 571

Genome GCF_000010525.1 (Alphaproteobacteria); 7 of 10 orthologous groups present.

- ThrA, Homoserine dehydrogenase (COG0460; EC 1.1.1.3): AZC_RS09580 (WP_012170376.1, 436 aa)
- MetC, Cystathionine gamma-synthase (COG0626; EC 2.5.1.48): AZC_RS08210 (WP_043879082.1, 393 aa), AZC_RS16705 (WP_012171767.1, 389 aa), AZC_RS20625 (WP_012172541.1, 400 aa)
- MET2, Homoserine O-acetyltransferase (COG2021; EC 2.3.1.31): AZC_RS01160 (WP_012168760.1, 403 aa), AZC_RS12055 (WP_012170857.1, 409 aa), AZC_RS15630 (WP_043879449.1, 353 aa)
- MET17, O-acetylhomoserine sulfhydrylase (COG2873; EC 2.5.1.49): AZC_RS11290 (WP_012170707.1, 427 aa)
- MetH1, Methionine synthase I (cobalamin-dependent), methyltransferase domain (COG0646; EC 2.1.1.13): AZC_RS22260 (WP_012172861.1, 1248 aa)
- MetH2, Methionine synthase I, cobalamin-binding domain (COG1410; EC 2.1.1.13): AZC_RS22260 (WP_012172861.1, 1248 aa)
- MetK, S-adenosylmethionine synthetase (COG0192; EC 2.5.1.6): AZC_RS00075 (WP_012168545.1, 397 aa)
Not found in this genome: MetA (COG1897), MetE (COG0620), MetK2 (COG1812)
